MapMan bin: RNA biosynthesis > RNA polymerase II-dependent transcription > transcription elongation > ELONGATOR transcription elongation complex > component ELP3
Species: Oryza sativa Kitaake
Database: MapMan bin assignment (PLAZA 5.0)
Identifier: 15.3.5.2.3
Parent bin: RNA biosynthesis > RNA polymerase II-dependent transcription > transcription elongation > ELONGATOR transcription elongation complex

Genes assigned to this bin (1):
- OsKitaake04g175100
